Organism: Puccinia sorghi. Proteins placed by automatic annotation (unreviewed entries).

Other members. Genes: VP01_327g6 (A0A0L6UYL0)

Pathway: glycerol degradation via glycerol kinase pathway (polyol metabolism) in Puccinia sorghi.
